Organism: Triticum aestivum
Source: MapMan bin assignment (PLAZA 5.0)

Catalytic component SEC11 (15):
LOC123053382, LOC123077262, LOC123105521, LOC123113822, LOC123123338, LOC123130452, LOC123131069, LOC123131074, LOC123134664, LOC123141892, LOC123141894, LOC123141896, LOC123141900, LOC123145714, LOC123181832

Component SPCs1 (3):
LOC123062519, LOC123071337, LOC123079672

Component SPCs2 (3):
- LOC123045583 (probable signal peptidase complex subunit 2)
- LOC123053424 (probable signal peptidase complex subunit 2)
- LOC123189330 (probable signal peptidase complex subunit 2)

Component SPCs3 (6):
LOC123122577, LOC123068365, LOC123059941, LOC123076909, LOC123104772, LOC123113057

MapMan bin: Protein modification > targeting peptide maturation > endomembrane system > SPC endoplasmic signal peptidase complex
Identifier: 18.11.1.1
Parent bin: Protein modification > targeting peptide maturation > endomembrane system
Child terms with annotated genes: Protein modification > targeting peptide maturation > endomembrane system > SPC endoplasmic signal peptidase complex > catalytic component SEC11 (15); Protein modification > targeting peptide maturation > endomembrane system > SPC endoplasmic signal peptidase complex > component SPCs1 (3); Protein modification > targeting peptide maturation > endomembrane system > SPC endoplasmic signal peptidase complex > component SPCs2 (3); Protein modification > targeting peptide maturation > endomembrane system > SPC endoplasmic signal peptidase complex > component SPCs3 (6)
